Organism: Gasterosteus aculeatus aculeatus. Proteins placed by automatic annotation (unreviewed entries).

Sub-pathway: IMP from AMP
Step 1 of 1: AMP deaminase (EC 3.5.4.6). Genes: ENSGACG00000001008.2 (G3N7M5), ENSGACG00000004467.2 (G3NKT7), ENSGACG00000007691.2 (G3NXX7), ENSGACG00000009729.2 (G3P5I2), ENSGACG00000015694.2 (G3PSX9)
  AMP + H2O + H(+) = IMP + NH4(+) [RHEA:14777]

Sub-pathway: IMP from hypoxanthine
Step 1 of 1: hypoxanthine phosphoribosyltransferase (EC 2.4.2.8). Genes: ENSGACG00000013405.2 (G3PJE2)
  IMP + diphosphate = hypoxanthine + 5-phospho-alpha-D-ribose 1-diphosphate [RHEA:17973]
Step 1 of 1: hypoxanthine phosphoribosyltransferase (EC 2.4.2.8). Genes: ENSGACG00000012191.2 (G3PEW9), ENSGACG00000018634.2 (G3Q434)
  IMP + diphosphate = hypoxanthine + 5-phospho-alpha-D-ribose 1-diphosphate [RHEA:17973]
  GMP + diphosphate = guanine + 5-phospho-alpha-D-ribose 1-diphosphate [RHEA:25424]
Step 1 of 1: hypoxanthine phosphoribosyltransferase (EC 2.4.2.8). Genes: ENSGACG00000012191.2 (G3PEX8)
  GMP + diphosphate = guanine + 5-phospho-alpha-D-ribose 1-diphosphate [RHEA:25424]
  IMP + diphosphate = hypoxanthine + 5-phospho-alpha-D-ribose 1-diphosphate [RHEA:17973]

Not placed at a step:
Other members. Genes: PRTFDC1 (G3NNZ3)

Pathway: IMP biosynthesis via salvage pathway (purine metabolism) in Gasterosteus aculeatus aculeatus.
